Aminoacyl-tRNA biosynthesis in unclassified Clostridiales 5 (metagenomic species pangenome msp_0917)
Subsystem of Gut microbiome atlas model msp_0917, a genome-scale metabolic model of unclassified Clostridiales 5 (metagenomic species pangenome msp_0917). It holds 18 reactions.
The model file names no subsystems; reactions are grouped by the subsystem or pathway that their identifiers have in BiGG, VMH, KEGG or MetaCyc, so a group may be only a fragment of its pathway.

1. L-Tyrosine:tRNA(Tyr) ligase (AMP-forming) (rxn06280), EC 6.1.1.1
   ATP + H+ + L-Tyrosine + tRNA(Tyr) → PPi + AMP + L-Tyrosyl-tRNA(Tyr)  (cytosol)

2. L-Alanine:tRNA(Ala) ligase (AMP-forming) (rxn06300), EC 6.1.1.7
   ATP + L-Alanine + H+ + tRNA(Ala) → PPi + AMP + L-Alanyl-tRNA  (cytosol)

3. L-Arginine:tRNA(Arg) ligase (AMP-forming) (rxn06432), EC 6.1.1.19
   ATP + L-Arginine + H+ + tRNA(Arg) → PPi + AMP + L-Arginyl-tRNA  (cytosol)

4. L-Asparagine:tRNA(Asn) ligase (AMP-forming) (rxn06434), EC 6.1.1.22
   ATP + H+ + L-Asparagine + tRNA(Asn) → PPi + AMP + Asn-tRNA(Asn)  (cytosol)

5. L-Cysteine:tRNA(Cys) ligase (AMP-forming) (rxn06435), EC 6.1.1.16
   ATP + H+ + L-Cysteine + tRNA(Cys) → PPi + AMP + L-Cysteinyl-tRNA(Cys)  (cytosol)

6. L-Glutamine:tRNA(Gln) ligase (AMP-forming) (rxn06437), EC 6.1.1.18
   ATP + L-Glutamine + H+ + tRNA(Gln) → PPi + AMP + Gln-tRNA(Gln)  (cytosol)

7. Glycine:tRNA(Gly) ligase (AMP-forming) (rxn06438), EC 6.1.1.14
   ATP + Glycine + H+ + tRNA(Gly) → PPi + AMP + Glycyl-tRNA(Gly)  (cytosol)

8. L-Histidine:tRNA(His) ligase (AMP-forming) (rxn06439), EC 6.1.1.21
   ATP + H+ + L-Histidine + tRNA(His) → PPi + AMP + L-Histidyl-tRNA(His)  (cytosol)

9. L-Isoleucine:tRNA(Ile) ligase (AMP-forming) (rxn06440), EC 6.1.1.5
   ATP + H+ + L-Isoleucine + tRNA(Ile) → PPi + AMP + L-Isoleucyl-tRNA(Ile)  (cytosol)

10. L-Leucine:tRNA(Leu) ligase (AMP-forming) (rxn06441), EC 6.1.1.4
   ATP + H+ + L-Leucine + tRNA(Leu) → PPi + AMP + L-Leucyl-tRNA  (cytosol)

11. L-Methionine:tRNAMet ligase (AMP-forming) (rxn06443), EC 6.1.1.10
   ATP + L-Methionine + H+ + tRNA(Met) → PPi + AMP + L-Methionyl-tRNA  (cytosol)

12. L-Phenylalanine:tRNA(Ala) ligase (AMP-forming) (rxn06444), EC 6.1.1.20
   ATP + L-Phenylalanine + H+ + tRNA(Phe) → PPi + AMP + L-Phenylalanyl-tRNA(Phe)  (cytosol)

13. L-Proline:tRNA(Pro) ligase (AMP-forming) (rxn06445), EC 6.1.1.15
   ATP + H+ + L-Proline + tRNA(Pro) → PPi + AMP + L-Prolyl-tRNA(Pro)  (cytosol)

14. L-Serine:tRNA(Ser) ligase (AMP-forming) (rxn06446), EC 6.1.1.11
   ATP + L-Serine + tRNA(Ser) → PPi + AMP + L-Seryl-tRNA(Ser)  (cytosol)

15. L-Threonine:tRNA(Thr) ligase (AMP-forming) (rxn06447), EC 6.1.1.3
   ATP + L-Threonine + tRNA(Thr) → PPi + AMP + L-Threonyl-tRNA(Thr)  (cytosol)

16. L-Tryptophan -tRNA(Trp) ligase (AMP-forming) (rxn06448), EC 6.1.1.2
   ATP + L-Tryptophan + H+ + tRNA(Trp) → PPi + AMP + L-Tryptophanyl-tRNA(Trp)  (cytosol)

17. L-Valine:tRNAVal ligase (AMP-forming) (rxn06449), EC 6.1.1.9
   ATP + H+ + L-Valine + tRNA(Val) → PPi + AMP + L-Valyl-tRNA(Val)  (cytosol)

18. L-Aspartate:tRNA(Asp) ligase (AMP-forming) (rxn06936), EC 6.1.1.12, 6.1.1.23
   ATP + L-Aspartate + H+ + tRNA(Asp) → PPi + AMP + L-Aspartyl-tRNA(Asp)  (cytosol)